Removal of the Flap Intermediate from the C-strand

Organism: Bos taurus
Source: Reactome R-BTA-174437; GO: telomere maintenance via semi-conservative replication (GO:0032201)

Inferred computationally, by protein orthology, from the curated human pathway; names of forms and residue numbers follow that pathway's proteins.

PMID: 1671046

Parent pathway: Processive synthesis on the C-strand of the telomere

Steps in order:

Step 1. RPA binds to the Flap on the C-strand
Inputs: RPA heterotrimer + Processive complex loaded on telomere:Okazaki fragment:Flap
Outputs: Processive complex loaded on telomere:Okazaki fragment:Flap:RPA heterotrimer
Location: nucleoplasm
Where:
  RPA heterotrimer = complex of RPA2, RPA1, RPA3
  Processive complex loaded on telomere:Okazaki fragment:Flap = complex of Shelterin complex, C-strand Okazaki fragment, PCNA homotrimer, polynucleotide, Flap, DNA Polymerase delta tetramer
  Shelterin complex = complex of 2 TERF2IP, TERF1 homodimer, ACD, POT1, TINF2, TERF2 homodimer
  TERF1 homodimer = complex of 2 TERF1
  TERF2 homodimer = complex of 2 TERF2
  PCNA homotrimer = complex of 3 PCNA
  DNA Polymerase delta tetramer = complex of POLD3, POLD4, POLD2, POLD1
  Processive complex loaded on telomere:Okazaki fragment:Flap:RPA heterotrimer = complex of RPA heterotrimer, Processive complex loaded on telomere:Okazaki fragment:Flap
PMID: 11473323, 18593712
Follows, from another pathway: Formation of the Flap Intermediate on the C-strand (in Processive synthesis on the C-strand of the telomere)
Leads to: step 2

Step 2. Recruitment of DNA2 endonuclease to the C strand
Inputs: DNA2 + Processive complex loaded on telomere:Okazaki fragment:Flap:RPA heterotrimer
Outputs: Processive complex loaded on telomere:Okazaki fragment:Flap:RPA heterotrimer:DNA2
Location: nucleoplasm
Where:
  Processive complex loaded on telomere:Okazaki fragment:Flap:RPA heterotrimer:DNA2 = complex of DNA2, Processive complex loaded on telomere:Okazaki fragment:Flap:RPA heterotrimer
PMID: 23604072, 11473323, 18593712
Leads to: step 3

Step 3. Removal of RNA primer and dissociation of RPA and Dna2 from the C-strand
Inputs: Processive complex loaded on telomere:Okazaki fragment:Flap:RPA heterotrimer:DNA2
Outputs: UMP + CMP + AMP + GMP + DNA2 + RPA heterotrimer + Processive complex loaded on telomere:Okazaki fragments:Remaining Flap
Location: nucleoplasm
Catalysed by: Processive complex loaded on telomere:Okazaki fragment:Flap:RPA heterotrimer:DNA2, 5'-flap endonuclease activity (active unit: DNA2)
Where:
  UMP = uridine 5'-monophosphate(2-)
  CMP = cytidine 5'-monophosphate(2-)
  GMP = guanosine 5'-monophosphate(2-)
  Processive complex loaded on telomere:Okazaki fragments:Remaining Flap = complex of Shelterin complex, Remaining Flap, C-strand Okazaki fragment, PCNA homotrimer, polynucleotide, DNA Polymerase delta tetramer
PMID: 23604072, 11473323, 18593712, 10748138, 10636853, 18820296
Leads to: step 4

Step 4. Removal of remaining Flap from the C-strand
Inputs: Processive complex loaded on telomere:Okazaki fragments:Remaining Flap
Outputs: Processive complex loaded on telomere:nicked DNA from adjacent Okazaki fragments
Location: nucleoplasm
Catalysed by: FEN1, 5'-flap endonuclease activity
Positive regulators: WRN
Where:
  Processive complex loaded on telomere:nicked DNA from adjacent Okazaki fragments = complex of Shelterin complex, PCNA homotrimer, C-strand Okazaki fragment minus Flap, polynucleotide, DNA Polymerase delta tetramer
PMID: 9080773, 10806216, 7876218, 27849570, 20551483, 8131753, 8824221, 10409700, 11825897
Leads on, in another pathway, to: Joining of adjacent Okazaki fragments of the C-strand (in Processive synthesis on the C-strand of the telomere)

Participating genes (17): ACD, DNA2, FEN1, PCNA, POLD1, POLD2, POLD3, POLD4, POT1, RPA1, RPA2, RPA3, TERF1, TERF2, TERF2IP, TINF2, WRN